# NGRN
Organism: Homo sapiens
Evidence: text mining, prediction, high-throughput screens or automatic expansion of pathway diagrams; not curated as such by hand
Identifier: Q9NPE2
Protein name: Neugrin

Text-mined or predicted regulation:
Transcription factors without a cited paper, each regulates transcription of NGRN: CTCF, E2F4, EGR1, HNF4A, STAT1, TFAP2C [PAZAR, DoRothEA confidence D]; ETS1 [HOCOMOCO, JASPAR, PAZAR, DoRothEA confidence C]; GABPA [ENCODE-proximal]

Intercellular roles and location: ecm, intracellular, secreted